L-isoleucine biosynthesis in Winogradskyella pacifica

Class: Amino-acid biosynthesis. Proteins placed by automatic annotation (unreviewed entries).

Sub-pathway: 2-oxobutanoate from L-threonine
Step 1 of 1: threonine ammonia-lyase (EC 4.3.1.19). Genes: ilvA (DFQ09_101388, A0A3D9N6S0)
  L-threonine = 2-oxobutanoate + NH4(+) [RHEA:22108]

Sub-pathway: L-isoleucine from 2-oxobutanoate
Step 1 of 4: acetolactate synthase (EC 2.2.1.6). Genes: DFQ09_101385 (A0A3D9N5X1), DFQ09_101386 (A0A3D9N5Z4)
  2 pyruvate + H(+) = (2S)-2-acetolactate + CO2 [RHEA:25249]
Step 2 of 4: ketol-acid reductoisomerase (NADP(+)) (EC 1.1.1.86); ketol-acid reductoisomerase [NAD(P)(+)] (EC 1.1.1.383). Genes: ilvC (DFQ09_101387, A0A3D9N646)
  (2R)-2,3-dihydroxy-3-methylbutanoate + NADP(+) = (2S)-2-acetolactate + NADPH + H(+) [RHEA:22068]
  (2R,3R)-2,3-dihydroxy-3-methylpentanoate + NADP(+) = (S)-2-ethyl-2-hydroxy-3-oxobutanoate + NADPH + H(+) [RHEA:13493]
Step 3 of 4: dihydroxy-acid dehydratase (EC 4.2.1.9). Genes: ilvD (DFQ09_101384, A0A3D9N3L3)
  (2R,3R)-2,3-dihydroxy-3-methylpentanoate = (S)-3-methyl-2-oxopentanoate + H2O [RHEA:27694]
  (2R)-2,3-dihydroxy-3-methylbutanoate = 3-methyl-2-oxobutanoate + H2O [RHEA:24809]
Step 4 of 4: branched-chain-amino-acid transaminase (EC 2.6.1.42). Genes: DFQ09_109154 (A0A3D9LMY4)
  L-isoleucine + 2-oxoglutarate = (S)-3-methyl-2-oxopentanoate + L-glutamate [RHEA:24801]
  L-valine + 2-oxoglutarate = 3-methyl-2-oxobutanoate + L-glutamate [RHEA:24813]
  L-leucine + 2-oxoglutarate = 4-methyl-2-oxopentanoate + L-glutamate [RHEA:18321]
